Organism: Sediminicurvatus halobius. Proteins placed by automatic annotation (unreviewed entries).

Sub-pathway: chorismate from D-erythrose 4-phosphate and phosphoenolpyruvate
Step 1 of 7: 3-deoxy-7-phosphoheptulonate synthase (EC 2.5.1.54). Genes: DEM34_02860 (A0A2U2N7Z7)
  D-erythrose 4-phosphate + phosphoenolpyruvate + H2O = 7-phospho-2-dehydro-3-deoxy-D-arabino-heptonate + phosphate [RHEA:14717]
Step 2 of 7: 3-dehydroquinate synthase (EC 4.2.3.4). Genes: aroB (DEM34_03185, A0A2U2N797)
  7-phospho-2-dehydro-3-deoxy-D-arabino-heptonate = 3-dehydroquinate + phosphate [RHEA:21968]
Step 3 of 7: 3-dehydroquinate dehydratase (EC 4.2.1.10). Genes: aroQ (DEM34_03715, A0A2U2N748)
  3-dehydroquinate = 3-dehydroshikimate + H2O [RHEA:21096]
Step 4 of 7: shikimate dehydrogenase (NADP(+)) (EC 1.1.1.25). Genes: aroE (DEM34_03230, A0A2U2N6L3)
  shikimate + NADP(+) = 3-dehydroshikimate + NADPH + H(+) [RHEA:17737]
Step 5 of 7: shikimate kinase (EC 2.7.1.71). Genes: aroK (DEM34_15750, A0A2U2MXF9), aroK (DEM34_03180, A0A2U2N6W2)
  shikimate + ATP = 3-phosphoshikimate + ADP + H(+) [RHEA:13121]
Step 6 of 7: 3-phosphoshikimate 1-carboxyvinyltransferase (EC 2.5.1.19). Genes: aroA (DEM34_07855, A0A2U2N301)
  3-phosphoshikimate + phosphoenolpyruvate = 5-O-(1-carboxyvinyl)-3-phosphoshikimate + phosphate [RHEA:21256]
Step 7 of 7: chorismate synthase (EC 4.2.3.5). Genes: aroC (DEM34_17190, A0A2U2MWR9)
  5-O-(1-carboxyvinyl)-3-phosphoshikimate = chorismate + phosphate [RHEA:21020]

Pathway: chorismate biosynthesis (metabolic intermediate biosynthesis) in Sediminicurvatus halobius.
